Methane metabolism in [Mollicutes] bacterium Phil14 (metagenomic species pangenome msp_1666)
Subsystem of Gut microbiome atlas model msp_1666, a genome-scale metabolic model of [Mollicutes] bacterium Phil14 (metagenomic species pangenome msp_1666). It holds 5 reactions.
The model file names no subsystems; reactions are grouped by the subsystem or pathway that their identifiers have in BiGG, VMH, KEGG or MetaCyc, so a group may be only a fragment of its pathway.

- D-arabino-6-Phospho-hex-3-ulose <-> D-fructose-6-phosphate in the cytosol. rxn03644 (EC 5.-.-.-), no gene assigned.
- ATP + D-fructose-6-phosphate -> ADP + D-fructose-1,6-bisphosphate in the cytosol. ATP:D-fructose-6-phosphate 1-phosphotransferase (EC 2.7.1.11), no gene assigned.
- D-fructose-1,6-bisphosphate <-> Glycerone-phosphate + Glyceraldehyde3-phosphate in the cytosol. D-Fructose-1,6-bisphosphate D-glyceraldehyde-3-phosphate-lyase (EC 4.1.2.13), no gene assigned.
- H2O + Formylmethanofuran <-> Formate + Methanofuran in the cytosol. rxn07849 (EC 1.2.99.5), no gene assigned.
- NADP + Formate -> NADPH + CO2 in the cytosol. Formate:NADP+ oxidoreductase (EC 1.2.1.43), no gene assigned.